1-deoxy-D-xylulose 5-phosphate biosynthesis in Compostimonas suwonensis

Class: Metabolic intermediate biosynthesis. Proteins placed by automatic annotation (unreviewed entries).

Sub-pathway: 1-deoxy-D-xylulose 5-phosphate from D-glyceraldehyde 3-phosphate and pyruvate
Step 1 of 1: 1-deoxy-D-xylulose-5-phosphate synthase (EC 2.2.1.7). Genes: dxs (CLV54_3232, A0A2M9BBM3)
  D-glyceraldehyde 3-phosphate + pyruvate + H(+) = 1-deoxy-D-xylulose 5-phosphate + CO2 [RHEA:12605]
